A KEGG organism pathway
Organism: Aeromicrobium duanguangcaii (Prokaryotes > Bacteria > Actinomycetota > Aeromicrobium)
Projected from a reference pathway through KEGG orthologs, so not all of it need apply to this organism.
Only part of this genome's gene assignments is listed here.

Reactions
2-Oxo-3-hydroxy-4-phosphobutanoate <=> O-Phospho-4-hydroxy-L-threonine. O-Phospho-4-hydroxy-L-threonine + 2-Oxoglutarate <=> 2-Oxo-3-hydroxy-4-phosphobutanoate + L-Glutamate (R05085, EC 2.6.1.52). Catalysed by phosphoserine aminotransferase: serC (NP095_13035).
Pyridoxine phosphate => Pyridoxal phosphate. Pyridoxine phosphate + Oxygen <=> Hydrogen peroxide + Pyridoxal phosphate (R00278, EC 1.4.3.5). Catalysed by pyridoxamine 5'-phosphate oxidase: pdxH (NP095_12990).
D-Ribose 5-phosphate + D-Glyceraldehyde 3-phosphate + L-Glutamine => Pyridoxal phosphate. D-Ribose 5-phosphate + D-Glyceraldehyde 3-phosphate + L-Glutamine <=> Pyridoxal phosphate + L-Glutamate + 3 H2O + Orthophosphate (R10089, EC 4.3.3.6). Catalysed by pyridoxal 5'-phosphate synthase pdxS subunit: pdxS (NP095_06860); pyridoxal 5'-phosphate synthase pdxT subunit: pdxT (NP095_06915).
O-Phospho-4-hydroxy-L-threonine => 4-Hydroxy-L-threonine. O-Phospho-4-hydroxy-L-threonine + H2O <=> 4-Hydroxy-L-threonine + Orthophosphate (R05086, EC 4.2.3.1). Catalysed by threonine synthase: thrC (NP095_10710), thrC (NP095_13135).
Pyridoxine <=> Pyridoxal. Pyridoxine + Oxygen <=> Pyridoxal + Hydrogen peroxide (R01711, EC 1.4.3.5). Catalysed by pyridoxamine 5'-phosphate oxidase: pdxH.
Pyridoxamine phosphate => Pyridoxal phosphate. Pyridoxamine phosphate + H2O + Oxygen <=> Pyridoxal phosphate + Ammonia + Hydrogen peroxide (R00277, EC 1.4.3.5). Catalysed by pyridoxamine 5'-phosphate oxidase: pdxH.
Pyridoxamine <=> Pyridoxal. Pyridoxamine + H2O + Oxygen <=> Pyridoxal + Ammonia + Hydrogen peroxide (R01710, EC 1.4.3.5). Catalysed by pyridoxamine 5'-phosphate oxidase: pdxH.

Name of this pathway: Vitamin B6 metabolism - Aeromicrobium duanguangcaii
KEGG pathway adb00750
Class: Metabolism > Metabolism of cofactors and vitamins

Modules complete in this genome
Pyridoxal phosphate biosynthesis, R5P + glyceraldehyde-3P + glutamine => pyridoxal-P (M00916)
